Pathway: ErbB signaling pathway - Sus scrofa (pig)
KEGG pathway ssc04012
Organism: Sus scrofa (pig) (Eukaryotes > Animals > Mammals > Artiodactyla)
Genes are placed on KEGG's reference pathway by orthology. The organism may not use every step.
Class: Environmental Information Processing > Signal transduction

The ErbB family of receptor tyrosine kinases (RTKs) couples binding of extracellular growth factor ligands to intracellular signaling pathways regulating diverse biologic responses, including proliferation, differentiation, cell motility, and survival. Ligand binding to the four closely related members of this RTK family -epidermal growth factor receptor (EGFR, also known as ErbB-1 or HER1), ErbB-2 (HER2), ErbB-3 (HER3), and ErbB-4 (HER4)-induces the formation of receptor homo- and heterodimers and the activation of the intrinsic kinase domain, resulting in phosphorylation on specific tyrosine residues (pY) within the cytoplasmic tail. Signaling effectors containing binding pockets for pY-containing peptides are recruited to activated receptors and induce the various signaling pathways. The Shc- and/or Grb2-activated mitogen-activated protein kinase (MAPK) pathway is a common target downstream of all ErbB receptors. Similarly, the phosphatidylinositol-3-kinase (PI-3K) pathway is directly or indirectly activated by most ErbBs. Several cytoplasmic docking proteins appear to be recruited by specific ErbB receptors and less exploited by others. These include the adaptors Crk, Nck, the phospholipase C gamma (PLCgamma), the intracellular tyrosine kinase Src, or the Cbl E3 ubiquitin protein ligase.

Interactions and regulation (reference wiring, genes placed by orthology):
  Key: -> activation, -| inhibition, => induced expression, =| repressed expression, --- binding, -+- dissociation, ..> indirect effect, -/- lost interaction, ... state change.
  EGF -> EGFR
  EGFR -> PLCG1/PLCG2; STAT5A/STAT5B; CRK/CRKL; SHC1 group (SHC1, SHC2, SHC3, SHC4) (phosphorylation)
  EGFR -> SRC; GRB2
  PLCG1/PLCG2 is linked to CAMK2D group (CAMK2D, CAMK2G, CAMK2A, CAMK2B) via D-myo-Inositol 1,4,5-trisphosphate
  PLCG1/PLCG2 is linked to PRKCA/PRKCB/PRKCG via Diacylglycerol
  SRC -> PTK2 (phosphorylation)
  CRK/CRKL -> ABL1/ABL2
  SHC1 group -> GRB2
  GRB2 -> SOS2/SOS1
  SOS2/SOS1 -> HRAS/KRAS/NRAS
  HRAS/KRAS/NRAS -> BRAF/RAF1/ARAF
  BRAF/RAF1/ARAF -> MAP2K1/MAP2K2 (phosphorylation)
  MAP2K1/MAP2K2 -> MAPK1/MAPK3 (phosphorylation)
  MAPK1/MAPK3 -> MYC; ELK1 (phosphorylation)
  GRB2 -> GAB1
  GAB1 -> PIK3CD group (PIK3CD, PIK3CA, PIK3CB, PIK3R3, PIK3R2, PIK3R1)
  PIK3CD group is linked to AKT1/AKT3/AKT2 via Phosphatidylinositol-3,4,5-trisphosphate
  AKT1/AKT3/AKT2 -> MTOR (phosphorylation)
  AKT1/AKT3/AKT2 -| BAD; GSK3B; CDKN1B; CDKN1A (phosphorylation)
  MTOR -> RPS6KB1/RPS6KB2 (phosphorylation)
  MTOR -| EIF4EBP1 (phosphorylation)
  EGFR -> PLCG1/PLCG2; CBL/CBLB; STAT5A/STAT5B; CRK/CRKL (phosphorylation)
  EGFR -> SRC; GRB2
  EGFR ..> NCK1/NCK2
  NCK1/NCK2 -> PAK1 group (PAK1, PAK2, PAK3, PAK4, PAK5, PAK6)
  PAK1 group ..> MAP2K4/MAP2K7
  MAP2K4/MAP2K7 -> MAPK8/MAPK10/MAPK9 (phosphorylation)
  MAPK8/MAPK10/MAPK9 -> JUN; ELK1 (phosphorylation)
  TGFA -> EGFR
  AREG -> EGFR
  BTC -> EGFR; ERBB4
  ERBB4 -> SHC1 group (phosphorylation)
  ERBB4 -> GRB2; PIK3CD group
  ERBB4 -> STAT5A/STAT5B (phosphorylation)
  HBEGF -> EGFR; ERBB4
  EREG -> EGFR; ERBB4
  ERBB2 -> SHC1 group (phosphorylation)
  ERBB2 -> GRB2
  NRG1 -> ERBB3; ERBB4
  ERBB3 -> PIK3CD group
  NRG2 -> ERBB3; ERBB4
  the complex of ERBB3 + ERBB2 -> SHC1 group (phosphorylation)
  the complex of ERBB3 + ERBB2 -> GRB2
  NRG3 -> ERBB4
  NRG4 -> ERBB4
  the complex of ERBB4 + ERBB2 -> SHC1 group (phosphorylation)
  the complex of ERBB4 + ERBB2 -> GRB2; PIK3CD group

Genes:
  EGF (397083): pro-epidermal growth factor precursor [K04357]
  TGFA (397484): protransforming growth factor alpha precursor [K08774]
  AREG (397668): amphiregulin precursor [K09782]
  EGFR (397070): epidermal growth factor receptor precursor [K04361; EC 2.7.10.1]
  ERBB2 (100516641): receptor tyrosine-protein kinase erbB-2 precursor [K05083; EC 2.7.10.1]
  PLCG1 (100152497): 1-phosphatidylinositol 4,5-bisphosphate phosphodiesterase gamma-1 isoform X1 [K01116; EC 3.1.4.11]
  PLCG2 (100518663): 1-phosphatidylinositol 4,5-bisphosphate phosphodiesterase gamma-2 isoform X1 [K05859; EC 3.1.4.11]
  CAMK2D (397674): calcium/calmodulin-dependent protein kinase type II subunit delta [K04515; EC 2.7.11.17]
  CAMK2G (397394): calcium/calmodulin-dependent protein kinase type II subunit gamma [K04515; EC 2.7.11.17]
  CAMK2A (100626014): calcium/calmodulin-dependent protein kinase type II subunit alpha isoform X7 [K04515; EC 2.7.11.17]
  CAMK2B (100516166): calcium/calmodulin-dependent protein kinase type II subunit beta isoform X1 [K04515; EC 2.7.11.17]
  PRKCA (397184): LOW QUALITY PROTEIN: protein kinase C alpha type [K02677; EC 2.7.11.13]
  PRKCB (100522792): protein kinase C beta type isoform X1 [K19662; EC 2.7.11.13]
  PRKCG (100518074): protein kinase C gamma type isoform X3 [K19663; EC 2.7.11.13]
  CBL (100518854): E3 ubiquitin-protein ligase CBL isoform X1 [K04707; EC 2.3.2.27]
  CBLB (100621690): E3 ubiquitin-protein ligase CBL-B isoform X1 [K04707, K22517; EC 2.3.2.27, 2.3.2.27]
  STAT5A (397550): signal transducer and activator of transcription 5A [K11223]
  STAT5B (397340): signal transducer and activator of transcription 5B [K11224]
  SRC (100154503): proto-oncogene tyrosine-protein kinase Src isoform X3 [K05704; EC 2.7.10.2]
  PTK2 (102167153): focal adhesion kinase 1 isoform X1 [K05725; EC 2.7.10.2]
  CRK (100192444): adapter molecule crk [K04438]
  CRKL (100525363): crk-like protein [K04438]
  ABL1 (100524544): tyrosine-protein kinase ABL1 isoform X1 [K06619; EC 2.7.10.2]
  ABL2 (100627019): Abelson tyrosine-protein kinase 2 isoform X6 [K08887; EC 2.7.10.2]
  NCK1 (100192438): cytoplasmic protein NCK1 [K07365]
  NCK2 (100192439): cytoplasmic protein NCK2 [K19862]
  PAK1 (100525766): serine/threonine-protein kinase PAK 1 [K04409; EC 2.7.11.1]
  PAK2 (100511837): serine/threonine-protein kinase PAK 2 [K04410; EC 2.7.11.1]
  PAK3 (100624533): serine/threonine-protein kinase PAK 3 isoform X1 [K05733; EC 2.7.11.1]
  PAK4 (100627936): serine/threonine-protein kinase PAK 4 [K05734; EC 2.7.11.1]
  PAK5 (100152316): serine/threonine-protein kinase PAK 5 isoform X1 [K05736; EC 2.7.11.1]
  PAK6 (100153981): serine/threonine-protein kinase PAK 6 [K05735; EC 2.7.11.1]
  MAP2K4 (100520100): dual specificity mitogen-activated protein kinase kinase 4 isoform X2 [K04430; EC 2.7.12.2]
  MAP2K7 (100520418): dual specificity mitogen-activated protein kinase kinase 7 isoform X5 [K04431; EC 2.7.12.2]
  MAPK8 (396610): mitogen-activated protein kinase 8 isoform X1 [K04440; EC 2.7.11.24]
  MAPK10 (100521736): mitogen-activated protein kinase 10 isoform X3 [K04440; EC 2.7.11.24]
  MAPK9 (396609): mitogen-activated protein kinase 9 isoform X4 [K04440; EC 2.7.11.24]
  JUN (396913): transcription factor AP-1 [K04448]
  ELK1 (100522002): ETS domain-containing protein Elk-1 [K04375]
  BTC (100505411): probetacellulin isoform X10 [K09783]
  HBEGF (397564): proheparin-binding EGF-like growth factor precursor [K08523]
  EREG (100620969): proepiregulin [K09784]
  ERBB3 (100525045): receptor tyrosine-protein kinase erbB-3 [K05084; EC 2.7.10.1]
  NRG1 (102164569): pro-neuregulin-1, membrane-bound isoform isoform X1 [K05455]
  NRG2 (100625643): pro-neuregulin-2, membrane-bound isoform [K05456]
  ERBB4 (100525789): LOW QUALITY PROTEIN: receptor tyrosine-protein kinase erbB-4 [K05085; EC 2.7.10.1]
  SHC1 (100156321): SHC-transforming protein 1 isoform X2 [K06279]
  SHC2 (110259382): SHC-transforming protein 2 [K17447]
  SHC3 (102164918): SHC-transforming protein 3 isoform X1 [K17448]
  SHC4 (100526147): SHC-transforming protein 4 isoform X1 [K17449]
  GRB2 (100192436): growth factor receptor-bound protein 2 [K04364]
  SOS2 (100156602): son of sevenless homolog 2 [K03099]
  SOS1 (100520187): son of sevenless homolog 1 isoform X1 [K03099]
  HRAS (110259208): GTPase HRas isoform X1 [K02833]
  KRAS (100518251): GTPase KRas isoform X2 [K07827]
  NRAS (100739349): GTPase NRas precursor [K07828]
  ARAF (397601): serine/threonine-protein kinase A-Raf [K08845; EC 2.7.11.1]
  BRAF (100514612): serine/threonine-protein kinase B-raf isoform X6 [K04365; EC 2.7.11.1]
  RAF1 (100737448): RAF proto-oncogene serine/threonine-protein kinase isoform X1 [K04366; EC 2.7.11.1]
  MAP2K1 (100233191): dual specificity mitogen-activated protein kinase kinase 1 [K04368; EC 2.7.12.2]
  MAP2K2 (100525505): dual specificity mitogen-activated protein kinase kinase 2 [K04369; EC 2.7.12.2]
  MAPK1 (100153927): mitogen-activated protein kinase 1 [K04371; EC 2.7.11.24]
  MAPK3 (445013): mitogen-activated protein kinase 3 [K04371; EC 2.7.11.24]
  MYC (448810): myc proto-oncogene protein [K04377]
  GAB1 (100511026): LOW QUALITY PROTEIN: GRB2-associated-binding protein 1 [K09593]
  NRG3 (100158106): LOW QUALITY PROTEIN: pro-neuregulin-3, membrane-bound isoform [K05457]
  NRG4 (100516621): pro-neuregulin-4, membrane-bound isoform isoform X2 [K05458]
  PIK3CD (100518131): phosphatidylinositol 4,5-bisphosphate 3-kinase catalytic subunit delta isoform isoform X1 [K00922; EC 2.7.1.153]
  PIK3CA (100621789): phosphatidylinositol 4,5-bisphosphate 3-kinase catalytic subunit alpha isoform [K00922; EC 2.7.1.153]
  PIK3CB (100622559): phosphatidylinositol 4,5-bisphosphate 3-kinase catalytic subunit beta isoform isoform X1 [K00922; EC 2.7.1.153]
  PIK3R3 (100511937): phosphatidylinositol 3-kinase regulatory subunit gamma isoform X1 [K02649]
  PIK3R2 (100739510): phosphatidylinositol 3-kinase regulatory subunit beta [K02649]
  PIK3R1 (100623707): phosphatidylinositol 3-kinase regulatory subunit alpha isoform X2 [K02649]
  AKT1 (100126861): RAC-alpha serine/threonine-protein kinase [K04456; EC 2.7.11.1]
  AKT3 (100513811): RAC-gamma serine/threonine-protein kinase [K04456; EC 2.7.11.1]
  AKT2 (100127478): RAC-beta serine/threonine-protein kinase [K04456; EC 2.7.11.1]
  MTOR (100127359): serine/threonine-protein kinase mTOR [K07203; EC 2.7.11.1]
  RPS6KB1 (100127158): ribosomal protein S6 kinase beta-1 isoform X1 [K04688; EC 2.7.11.1]
  RPS6KB2 (100512153): ribosomal protein S6 kinase beta-2 isoform X1 [K04688; EC 2.7.11.1]
  EIF4EBP1 (100627508): eukaryotic translation initiation factor 4E-binding protein 1 [K07205]
  BAD (100521065): LOW QUALITY PROTEIN: bcl2-associated agonist of cell death [K02158]
  GSK3B (100126852): glycogen synthase kinase-3 beta [K03083; EC 2.7.11.26]
  CDKN1B (397584): cyclin-dependent kinase inhibitor 1B [K06624]
  CDKN1A (100152215): LOW QUALITY PROTEIN: cyclin-dependent kinase inhibitor 1 [K06625]

Compounds on the reference map, across all species:
Calcium cation; Diacylglycerol; D-myo-Inositol 1,4,5-trisphosphate; Phosphatidylinositol-3,4,5-trisphosphate

Related pathways:
  MAPK signaling pathway; Calcium signaling pathway; Cell cycle; mTOR signaling pathway; PI3K-Akt signaling pathway; Pancreatic cancer; Endometrial cancer; Glioma; Non-small cell lung cancer

References:
  Marmor MD et al. Signal transduction and oncogenesis by ErbB/HER receptors. Int J Radiat Oncol Biol Phys 58:903-13 (2004) doi:10.1016/j.ijrobp.2003.06.002
  Yarden Y and Sliwkowski MX. Untangling the ErbB signalling network. Nat Rev Mol Cell Biol 2:127-37 (2001) doi:10.1038/35052073
  Citri A and Yarden Y. EGF-ERBB signalling: towards the systems level. Nat Rev Mol Cell Biol 7:505-16 (2006) doi:10.1038/nrm1962
  Scaltriti M and Baselga J. The epidermal growth factor receptor pathway: a model for targeted therapy. Clin Cancer Res 12:5268-72 (2006) doi:10.1158/1078-0432.CCR-05-1554
  Normanno N et al. Epidermal growth factor receptor (EGFR) signaling in cancer. Gene 366:2-16 (2006) doi:10.1016/j.gene.2005.10.018
  Holbro T and Hynes NE. ErbB receptors: directing key signaling networks throughout life. Annu Rev Pharmacol Toxicol 44:195-217 (2004) doi:10.1146/annurev.pharmtox.44.101802.121440
  Liang J and Slingerland JM. Multiple roles of the PI3K/PKB (Akt) pathway in cell cycle progression. Cell Cycle 2:339-45 (2003) doi:10.4161/cc.2.4.433
  Hynes NE and Lane HA. ERBB receptors and cancer: the complexity of targeted inhibitors. Nat Rev Cancer 5:341-54 (2005) doi:10.1038/nrc1609
  Oda K et al. A comprehensive pathway map of epidermal growth factor receptor signaling. Mol Syst Biol 1:2005.0010 (2005) doi:10.1038/msb4100014
  Schulze WX et al. Phosphotyrosine interactome of the ErbB-receptor kinase family. Mol Syst Biol 1:2005.0008 (2005) doi:10.1038/msb4100012
  Olayioye MA et al. The ErbB signaling network: receptor heterodimerization in development and cancer. EMBO J 19:3159-67 (2000) doi:10.1093/emboj/19.13.3159
  McCarty JH. The Nck SH2/SH3 adaptor protein: a regulator of multiple intracellular signal transduction events. PMID:9872057
  Clark DE et al. ERBB4/HER4 potentiates STAT5A transcriptional activity by regulating novel STAT5A serine phosphorylation events. J Biol Chem 280:24175-80 (2005) doi:10.1074/jbc.M414044200
  Muthuswamy SK et al. Controlled dimerization of ErbB receptors provides evidence for differential signaling by homo- and heterodimers. Mol Cell Biol 19:6845-57 (1999) doi:10.1128/MCB.19.10.6845
  Hashimoto Y et al. Phosphorylation of CrkII adaptor protein at tyrosine 221 by epidermal growth factor receptor. J Biol Chem 273:17186-91 (1998) PMID:9642287
